# Riboflavin metabolism - Pseudodesulfovibrio mercurii
KEGG pathway ddn00740
Organism: Pseudodesulfovibrio mercurii (Prokaryotes > Bacteria > Thermodesulfobacteriota > Pseudodesulfovibrio)
Derived from the reference map by orthology, which does not show that the pathway is active here.
Only part of this genome's gene assignments is listed here.
Class: Metabolism > Metabolism of cofactors and vitamins

## Riboflavin biosynthesis, plants and bacteria, GTP => riboflavin/FMN/FAD (module M00125, partly present)
Step 1: GTP => 2,5-Diamino-6-(5-phospho-D-ribosylamino)pyrimidin-4(3H)-one. GTP + 4 H2O <=> Formate + 2,5-Diamino-6-(5-phospho-D-ribosylamino)pyrimidin-4(3H)-one + 2 Orthophosphate (R00425, EC 3.5.4.25). Catalysed by 3,4-dihydroxy 2-butanone 4-phosphate synthase / GTP cyclohydrolase II: DND132_1684.
Step 2: 2,5-Diamino-6-(5-phospho-D-ribosylamino)pyrimidin-4(3H)-one => 5-Amino-6-(5'-phosphoribosylamino)uracil. 2,5-Diamino-6-(5-phospho-D-ribosylamino)pyrimidin-4(3H)-one + H2O <=> 5-Amino-6-(5'-phosphoribosylamino)uracil + Ammonia (R03459, EC 3.5.4.26). Catalysed by diaminohydroxyphosphoribosylaminopyrimidine deaminase / 5-amino-6-(5-phosphoribosylamino)uracil reductase: DND132_1677.
Step 3: 5-Amino-6-(5'-phosphoribosylamino)uracil => 5-Amino-6-(5'-phospho-D-ribitylamino)uracil. 5-Amino-6-(5'-phospho-D-ribitylamino)uracil + NADP+ <=> 5-Amino-6-(5'-phosphoribosylamino)uracil + NADPH + H+ (R03458, EC 1.1.1.193). Catalysed by diaminohydroxyphosphoribosylaminopyrimidine deaminase / 5-amino-6-(5-phosphoribosylamino)uracil reductase: DND132_1677.
Step 4: 5-Amino-6-(5'-phospho-D-ribitylamino)uracil => 5-Amino-6-(1-D-ribitylamino)uracil. Reaction R07280.
Step 5: New starting compound: D-Ribulose 5-phosphate => L-3,4-Dihydroxybutan-2-one 4-phosphate. D-Ribulose 5-phosphate <=> L-3,4-Dihydroxybutan-2-one 4-phosphate + Formate (R07281, EC 4.1.99.12). Catalysed by 3,4-dihydroxy 2-butanone 4-phosphate synthase: DND132_1733; 3,4-dihydroxy 2-butanone 4-phosphate synthase / GTP cyclohydrolase II: DND132_1684.
Step 6: 5-Amino-6-(1-D-ribitylamino)uracil + L-3,4-Dihydroxybutan-2-one 4-phosphate => 6,7-Dimethyl-8-(D-ribityl)lumazine. 5-Amino-6-(1-D-ribitylamino)uracil + L-3,4-Dihydroxybutan-2-one 4-phosphate <=> 6,7-Dimethyl-8-(D-ribityl)lumazine + 2 H2O + Orthophosphate (R04457, EC 2.5.1.78). Catalysed by 6,7-dimethyl-8-ribityllumazine synthase: DND132_1683.
Step 7: 6,7-Dimethyl-8-(D-ribityl)lumazine => Riboflavin. 2 6,7-Dimethyl-8-(D-ribityl)lumazine <=> Riboflavin + 5-Amino-6-(1-D-ribitylamino)uracil (R00066, EC 2.5.1.9). Catalysed by riboflavin synthase: DND132_1679.
Step 8: Riboflavin => FMN. ATP + Riboflavin <=> ADP + FMN (R00549, EC 2.7.1.26). Catalysed by riboflavin kinase / FMN adenylyltransferase: DND132_3172.
Step 9: FMN => FAD. ATP + FMN <=> Diphosphate + FAD (R00161, EC 2.7.7.2). Catalysed by riboflavin kinase / FMN adenylyltransferase: DND132_3172.

## Further reactions
Dimethylallyl phosphate + Reduced FMN => Prenylated FMNH2. Dimethylallyl phosphate + Reduced FMN <=> Prenylated FMNH2 + Orthophosphate (R11225, EC 2.5.1.129). Catalysed by flavin prenyltransferase: DND132_0898, DND132_2398.
Prenol => Dimethylallyl phosphate. Prenol + ATP <=> Dimethylallyl phosphate + ADP (R12897, EC 2.7.1.-). Catalysed by hydroxyethylthiazole kinase: DND132_0635.
